MapMan bin: DNA damage response > homologous recombination repair (HR) > single-strand annealing (SSA) pathway > protein factor (RAD51B)
Species: Oryza sativa Kitaake
Database: MapMan bin assignment (PLAZA 5.0)
Identifier: 14.3.8.1
Parent bin: DNA damage response > homologous recombination repair (HR) > single-strand annealing (SSA) pathway

Genes assigned to this bin (1):
- OsKitaake05g016800
